One subsystem of EMBL GEMs Borreliella garinii CIP 103362, a genome-scale metabolic model of Borreliella garinii CIP 103362: 17 reactions and 12 genes.
The model file names no subsystems; reactions are grouped by the subsystem or pathway that their identifiers have in BiGG, VMH, KEGG or MetaCyc, so a group may be only a fragment of its pathway.

reaction | equation | compartment | EC | gene rule | PMID
Enolase | D-Glycerate 2-phosphate ⇌ H2O + Phosphoenolpyruvate | cytosol | 4.2.1.11 | WP_029346559.1 | -
Pyruvate kinase | ADP + H+ + Phosphoenolpyruvate → ATP + Pyruvate | cytosol | 2.7.1.40 | pyk [WP_004791906_1] | -
L-lactate dehydrogenase | L-Lactate + NAD+ ⇌ H+ + NADH + Pyruvate | cytosol | 1.1.1.27 | WP_014653342.1 | -
Glucose 6 phosphate isomerase | Beta D glucose 6 phosphate ⇌ D-Fructose 6-phosphate | cytosol | 5.3.1.9 | WP_029346458.1 | -
Phosphofructokinase (ppi-dependent | D-Fructose 6-phosphate + Diphosphate → D-Fructose 1,6-bisphosphate + H+ + Phosphate | cytosol | 2.7.1.90 | WP_029346829.1 | -
Fructose-bisphosphate aldolase | D-Fructose 1,6-bisphosphate ⇌ Dihydroxyacetone phosphate + Glyceraldehyde 3-phosphate | cytosol | 4.1.2.13 | WP_029346527.1 | -
Triose-phosphate isomerase | Dihydroxyacetone phosphate ⇌ Glyceraldehyde 3-phosphate | cytosol | 5.3.1.1 | WP_075226540.1 or WP_075226542.1 | -
Glyceraldehyde-3-phosphate dehydrogenase | Glyceraldehyde 3-phosphate + NAD+ + Phosphate ⇌ 3-Phospho-D-glyceroyl phosphate + H+ + NADH | cytosol | 1.2.1.59 | WP_029346734.1 | -
Glyceraldehyde-3-phosphate dehydrogenase (NAD(P)+) (phosphorylating) | 3-Phospho-D-glyceroyl phosphate + H+ + NADPH → Glyceraldehyde 3-phosphate + NADP+ + Phosphate | cytosol | 1.2.1.59 | WP_029346734.1 | -
Phosphoglycerate kinase | 3-Phospho-D-glycerate + ATP ⇌ 3-Phospho-D-glyceroyl phosphate + ADP | cytosol | 2.7.2.3 | WP_075226540.1 | -
Fructose-bisphosphatase | D-Fructose 1,6-bisphosphate + H2O → D-Fructose 6-phosphate + Phosphate | cytosol | 3.1.3.11 | WP_075226362.1 | -
Glucose-6-phosphate isomerase | D-Glucose 6-phosphate ⇌ D-Fructose 6-phosphate | cytosol | 5.3.1.9 | WP_029346458.1 | -
Hexokinase (D-glucose:ATP) | ATP + D-Glucose → ADP + D-Glucose 6-phosphate + H+ | cytosol | 2.7.1.2 | - | -
Phosphoglycerate mutase | D-Glycerate 2-phosphate ⇌ 3-Phospho-D-glycerate | cytosol | 5.4.2.12 | gpmA [WP_004790833_1] | -
Glycogen phosphorylase | Glycogen + Phosphate → D-Glucose 1-phosphate | cytosol | - | - | -
Glucose-1-phosphate adenylyltransferase | ATP + D-Glucose 1-phosphate + H+ → ADPglucose + Diphosphate | cytosol | 2.7.7.27 | WP_075226585.1 | -
Glycogen synthase (ADPGlc) | ADPglucose → ADP + Glycogen + H+ | cytosol | 2.4.1.21 | - | -

Genes: WP_029346559.1, WP_029346527.1, WP_075226362.1, WP_029346458.1, WP_029346734.1, WP_075226585.1, WP_014653342.1, WP_029346829.1, WP_075226540.1, gpmA, pyk, WP_075226542.1

Subsystem: Glycolysis / Gluconeogenesis